EMBL GEMs Maricaulis salignorans DSM 16077: Histidine metabolism
Organism: Maricaulis salignorans DSM 16077
15 reactions and 15 genes.
The model file names no subsystems; reactions are grouped by the subsystem or pathway that their identifiers have in BiGG, VMH, KEGG or MetaCyc, so a group may be only a fragment of its pathway.

- ATP + Alpha-D-Ribose 5-phosphate <=> AMP + H+ + 5-Phospho-alpha-D-ribose 1-diphosphate in the cytosol. Phosphoribosylpyrophosphate synthetase (EC 2.7.6.1), encoded by WP_091766116.1.
- ATP + 5-Phospho-alpha-D-ribose 1-diphosphate => Diphosphate + 1-(5-Phosphoribosyl)-ATP in the cytosol. ATP phosphoribosyltransferase (EC 2.4.2.17), encoded by WP_091771739.1.
- H2O + 1-(5-Phosphoribosyl)-ATP => H+ + Diphosphate + 1-(5-Phosphoribosyl)-AMP in the cytosol. Phosphoribosyl-ATP pyrophosphatase (EC 3.6.1.31), encoded by WP_091771714.1.
- H2O + 1-(5-Phosphoribosyl)-AMP => 1-(5-Phosphoribosyl)-5-[(5-phosphoribosylamino)methylideneamino]imidazole-4-carboxamide in the cytosol. Phosphoribosyl-AMP cyclohydrolase (EC 3.5.4.19), encoded by WP_091771714.1.
- 1-(5-Phosphoribosyl)-5-[(5-phosphoribosylamino)methylideneamino]imidazole-4-carboxamide <=> 5-[(5-phospho-1-deoxyribulos-1-ylamino)methylideneamino]-1-(5-phosphoribosyl)imidazole-4-carboxamide in the cytosol. 1-(5-phosphoribosyl)-5-[(5-phosphoribosylamino)methylideneamino)imidazole-4-carboxamide isomerase (EC 5.3.1.16), encoded by WP_091771716.1.
- L-Glutamine + 5-[(5-phospho-1-deoxyribulos-1-ylamino)methylideneamino]-1-(5-phosphoribosyl)imidazole-4-carboxamide => 5-Amino-1-(5-Phospho-D-ribosyl)imidazole-4-carboxamide + D-erythro-1-(Imidazol-4-yl)glycerol 3-phosphate + L-Glutamate + H+ in the cytosol. Imidazole-glycerol-3-phosphate synthase (EC 4.1.3.-), encoded by WP_091771715.1 and WP_091771717.1.
- D-erythro-1-(Imidazol-4-yl)glycerol 3-phosphate => H2O + 3-(Imidazol-4-yl)-2-oxopropyl phosphate in the cytosol. Imidazoleglycerol-phosphate dehydratase (EC 4.2.1.19), no gene assigned.
- L-Glutamate + 3-(Imidazol-4-yl)-2-oxopropyl phosphate => 2-Oxoglutarate + L-Histidinol phosphate in the cytosol. Histidinol-phosphate transaminase (EC 2.6.1.9), encoded by WP_091771042.1.
- H2O + L-Histidinol phosphate => L-Histidinol + Phosphate in the cytosol. Histidinol-phosphatase (EC 3.1.3.15), encoded by WP_091768544.1 or WP_091768577.1.
- H2O + L-Histidinol + 2 Nicotinamide adenine dinucleotide => 3 H+ + L-Histidine + 2 Nicotinamide adenine dinucleotide - reduced in the cytosol. Histidinol dehydrogenase (EC 1.1.1.23), encoded by WP_091771718.1.
- L-Histidine => Ammonium + Urocanate in the cytosol. Histidase r (EC 4.3.1.3), encoded by WP_091771738.1.
- H2O + Urocanate => 4-Imidazolone-5-propanoate in the cytosol. Urocanase (EC 4.2.1.49), encoded by WP_091771702.1.
- H2O + 4-Imidazolone-5-propanoate => H+ + N-Formimidoyl-L-glutamate in the cytosol. Imidazolonepropionase (EC 3.5.2.7), encoded by WP_091771706.1.
- 2 H+ + H2O + N-Formimidoyl-L-glutamate => Ammonia + N-Formyl-L-glutamate in the cytosol. FORGLUIH (EC 3.5.3.13), encoded by WP_091771707.1.
- H2O + N-Formyl-L-glutamate => Formate + L-Glutamate + 2 H+ in the cytosol. N-Formyl-L-glutamate amidohydrolase (EC 3.5.1.68), encoded by WP_091771705.1.